Lipid metabolism > glycerolipid biosynthesis > diacylglycerol > phosphatidate phosphatase (LPP-gamma)
Secale cereale, MapMan bin assignment (PLAZA 5.0)

Identifier: 5.2.2.3
Parent bin: Lipid metabolism > glycerolipid biosynthesis > diacylglycerol

Genes assigned to this bin (1):
- GWHGASIY038754
